MapMan bin: Photosynthesis > photorespiration > glycine decarboxylase complex > dihydrolipoyl dehydrogenase component L-protein
Species: Oryza brachyantha
Database: MapMan bin assignment (PLAZA 5.0)
Identifier: 1.3.4.3
Parent bin: Photosynthesis > photorespiration > glycine decarboxylase complex

Genes assigned to this bin (2):
- LOC102707264 (dihydrolipoyl dehydrogenase, mitochondrial-like)
- OB01G23500
